# Cellular respiration > glycolysis

Organism: Schrenkiella parvula
Source: MapMan bin assignment (PLAZA 5.0)

Cellular respiration > glycolysis > cytosolic glycolysis (26):
- Sp1g07560
- Sp1g10670
- Sp1g11910
- Sp1g18650
- Sp2g24790
- Sp2g26780
- Sp3g03020
- Sp3g03090
- Sp3g04020
- Sp4g03260
- Sp4g12290
- Sp4g18760
- Sp5g05630
- Sp5g07030
- Sp5g09400
- Sp5g31710
- Sp5g34610
- Sp6g04690
- Sp6g18180
- Sp6g18410
- Sp6g34290
- Sp6g39030
- Sp7g24260
- Sp7g24480
- Sp7g27150
- Sp7g30610

Cellular respiration > glycolysis > methylglyoxal degradation (9):
Sp3g01750, Sp4g13830, Sp4g25530, Sp1g10450, Sp6g36280, Sp1g04920, Sp1g06750, Sp3g09170, Sp5g22210

Identifier: 2.1
Parent bin: Cellular respiration
Child terms with annotated genes: Cellular respiration > glycolysis > cytosolic glycolysis (26); Cellular respiration > glycolysis > methylglyoxal degradation (9)
